A KEGG organism pathway
Organism: Janthinobacterium svalbardensis (Prokaryotes > Bacteria > Betaproteobacteria > Janthinobacterium)
Genes are placed on KEGG's reference pathway by orthology. The organism may not use every step.

Reactions:
- (2E)-3-[(3aS,4S,5R,7aS)-5-Hydroxy-7a-methyl-1-oxooctahydro-1H-inden-4-yl]prop-2-enoyl-CoA => 3-[(3aS,4S,5R,7aS)-5-Hydroxy-7a-methyl-1-oxooctahydro-1H-inden-4-yl]-3-hydroxypropanoyl-CoA. (2E)-3-[(3aS,4S,5R,7aS)-5-Hydroxy-7a-methyl-1-oxooctahydro-1H-inden-4-yl]prop-2-enoyl-CoA + H2O <=> 3-[(3aS,4S,5R,7aS)-5-Hydroxy-7a-methyl-1-oxooctahydro-1H-inden-4-yl]-3-hydroxypropanoyl-CoA (R13477, EC 4.2.1.-). Catalysed by enoyl-CoA hydratase: CNX70_18260.
- 3-[(3aS,4S,5R,7aS)-5-Hydroxy-7a-methyl-1-oxooctahydro-1H-inden-4-yl]-3-oxopropanoyl-CoA => Acetyl-CoA + (3aS,4S,5R,7aS)-5-Hydroxy-7a-methyl-1-oxooctahydro-1H-indene-4-carboxyl-CoA. 3-[(3aS,4S,5R,7aS)-5-Hydroxy-7a-methyl-1-oxooctahydro-1H-inden-4-yl]-3-oxopropanoyl-CoA + CoA <=> (3aS,4S,5R,7aS)-5-Hydroxy-7a-methyl-1-oxooctahydro-1H-indene-4-carboxyl-CoA + Acetyl-CoA (R13479, EC 2.3.1.16). Catalysed by acetyl-CoA acyltransferase: CNX70_03835, CNX70_16215.
- 9-Carboxy-6-methyl-3,7-dioxononanoyl-CoA => Acetyl-CoA + 7-Carboxy-4-methyl-5-oxoheptanoyl-CoA. 9-Carboxy-6-methyl-3,7-dioxononanoyl-CoA + CoA <=> 7-Carboxy-4-methyl-5-oxoheptanoyl-CoA + Acetyl-CoA (R13483, EC 2.3.1.16). Catalysed by acetyl-CoA acyltransferase: CNX70_03835, CNX70_16215.
- 3,24-Dioxocholest-4-en-26-oyl-CoA => Propanoyl-CoA + 3-Oxochol-4-en-24-oyl-CoA. 3,24-Dioxocholest-4-en-26-oyl-CoA + CoA <=> 3-Oxochol-4-en-24-oyl-CoA + Propanoyl-CoA (R13467, EC 2.3.1.16). Catalysed by acetyl-CoA acyltransferase: CNX70_03835, CNX70_16215.
- 3,22-Dioxochol-4-en-24-oyl-CoA => Acetyl-CoA + 3-Oxopregnene-20-carboxyl-CoA. 3,22-Dioxochol-4-en-24-oyl-CoA + CoA <=> 3-Oxopregnene-20-carboxyl-CoA + Acetyl-CoA (R13471, EC 2.3.1.16). Catalysed by acetyl-CoA acyltransferase: CNX70_03835, CNX70_16215.

This pathway is Steroid degradation - Janthinobacterium svalbardensis.
KEGG pathway jsv00984
Class: Metabolism > Xenobiotics biodegradation and metabolism
